A0A8I6AF87
Organism: Rattus norvegicus (translated from human by orthology)
Evidence: text mining, prediction, high-throughput screens or automatic expansion of pathway diagrams; not curated as such by hand
Identifier: A0A8I6AF87

Text-mined or predicted regulation:
A0A0G2JXN7 induces transcription of A0A8I6AF87 [ExTRI; PMID 11425859]
A6JXQ0 induces transcription of A0A8I6AF87 [ExTRI; PMID 16888000]
Nr2c2 induces transcription of A0A8I6AF87 [ExTRI; PMID 20214879]
Sp1 (Transcription factor Sp1) induces transcription of A0A8I6AF87 [GEREDB; PMID 10687861]
Tfec (Transcription factor EC) induces transcription of A0A8I6AF87 [ExTRI; PMID 11818452]
Transcription factors without a cited paper, each regulates transcription of A0A8I6AF87: A0A8I5ZMQ8, Tal1, Zfp263 [PAZAR, DoRothEA confidence D]; Ebf1 [ENCODE-proximal]; Epas1 [ReMap, DoRothEA confidence D]; Nfkb1 [RegNetwork, TRED, DoRothEA confidence D]